Ripk3
Organism: Mus musculus (translated from human by orthology)
Modification: phosphorylation
Protein name: Receptor-interacting serine/threonine-protein kinase 3

Substrates and sites (the sources may list a subunit or partner of the modifying enzyme):
Camk2d: Thr287 [PhosphoSite]
Dld: Thr135 [PhosphoSite, SIGNOR; PMID 29358703]
Mlkl: Ser345 [PhosphoSite, REACH, RLIMS-P, SIGNOR, Sparser; PMID 24012422, 24434512, 24901049, 25493335, 26024392, 26184911, 26967968, 27826146, 27832137, 27941671, 27959630, 28126382, 28807105, 29026104, 29066276, 29484439, 29598451, 30050058, 30140326, 30541583, 31164887, 31766571, 31779177, 32457484, 32522477, 33392484, 33503908, 34811356]; Ser347 [PhosphoSite]; Thr349 [PhosphoSite]; Ser360 [SIGNOR; PMID 24012422]
Prkaa1: Thr183 [PhosphoSite]
Prkaa2: Thr172 [PhosphoSite]
Ripk3: Thr231 [PhosphoSite]; Ser232 [PhosphoSite, RLIMS-P; PMID 27383048]
Trim28: Ser473 [PhosphoSite, REACH, SIGNOR; PMID 34419074]